One subsystem of EMBL GEMs Flavobacterium johnsoniae UW101 UW101 ATCC 17061, a genome-scale metabolic model of Flavobacterium johnsoniae UW101 UW101 ATCC 17061: 3 reactions and 2 genes.
The model file names no subsystems; reactions are grouped by the subsystem or pathway that their identifiers have in BiGG, VMH, KEGG or MetaCyc, so a group may be only a fragment of its pathway.

1. Deoxycytidine kinase, EC 2.7.1.145, 2.7.1.213, 2.7.1.74
   ATP + Deoxycytidine -> ADP + DCMP + H+  (cytosol)
   Genes: FJOH_RS07695 [WP_012023560_1]

2. Deoxyinosine kinase
   ATP + Deoxyinosine -> ADP + DIMP  (cytosol)
   Genes: folK [WP_012023795_1]

3. Uricase, EC 1.7.3.3
   2 H2O + O2 + Urate -> Allantoin + CO2 + Hydrogen peroxide  (cytosol)

Genes: FJOH_RS07695, folK

Subsystem: Nucleotides and nucleic acids